Organism: Mus musculus (translated from human by orthology)

Regulation collected from pathway and interaction resources:
1. Ar (Androgen receptor) regulates transcription of [this gene product] [HTRIdb; PMID 20610535]
2. Foxp3 (Forkhead box protein P3) regulates transcription of [this gene product] [HTRIdb; PMID 20554955]

Target: Tmx4
Identifier: Q8C0L0
Protein name: Thioredoxin-related transmembrane protein 4